One subsystem of AGORA2 Pseudobutyrivibrio ruminis AD2017, a genome-scale metabolic model of Pseudobutyrivibrio ruminis AD2017, version 2.01: 3 reactions and 4 genes.
Reactions are grouped by the subsystem they have in other AGORA2 strains.

reaction | equation | compartment | EC | gene rule | PMID
Alanyl Aminopeptidase (Cys-Gly) | L-cysteinylglycine + H2O -> L-cysteine + Glycine | cytoplasm | 3.4.11.1, 3.4.11.2, 3.4.11.23, 3.4.13.-, 3.4.13.18 | g.208698.CDS.296 or g.208698.CDS.1066 or g.208698.CDS.2353 | -
Gamma-glutamyltransferase | L-cysteinylglycine + L-glutamate -> Reduced glutathione + H2O | cytoplasm | 2.3.2.2 | - | -
Glutathione Peroxidase | 2 Reduced glutathione + Hydrogen peroxide -> Oxidized glutathione + 2 H2O | cytoplasm | 1.11.1.9 | g.208698.CDS.2473 or g.208698.CDS.2473 | -

Genes: g.208698.CDS.296, g.208698.CDS.1066, g.208698.CDS.2353, g.208698.CDS.2473

Subsystem: Glutathione metabolism